Photosynthesis > photophosphorylation > ATP synthase complex > assembly > assembly factor (CGL160)
Zostera marina, MapMan bin assignment (PLAZA 5.0)

Identifier: 1.1.9.3.1
Parent bin: Photosynthesis > photophosphorylation > ATP synthase complex > assembly

Genes assigned to this bin (1):
- Zosma03g33600
